Leukotriene B4 biosynthesis in Catharus ustulatus

Class: Lipid metabolism. Proteins placed by automatic annotation (unreviewed entries).

Member: leukotriene-A4 hydrolase (EC 3.3.2.6). Genes: LTA4H (A0A8C3TYB8)
  leukotriene A4 + H2O = leukotriene B4 [RHEA:22324]
